Organism: Maritalea myrionectae HL2708#5, genome GCF_003433515.1 (Alphaproteobacteria); 15 of 15 orthologous groups of one pathway present.

- AccA, Acetyl-CoA carboxylase alpha subunit (COG0825; EC 6.4.1.2): MXMO3_RS02915 (WP_117394885.1, 318 aa)
- AccB, Biotin carboxyl carrier protein (COG0511): MXMO3_RS09815 (WP_027835212.1, 164 aa)
- AccC, Biotin carboxylase (COG0439; EC 6.3.4.14): MXMO3_RS09810 (WP_027835211.1, 446 aa), MXMO3_RS13340 (WP_205468020.1, 396 aa)
- AccD, Acetyl-CoA carboxylase beta subunit (COG0777; EC 6.4.1.2): MXMO3_RS16945 (WP_117396651.1, 331 aa)
- FabD, Malonyl CoA-acyl carrier protein transacylase (COG0331; EC 2.3.1.39): MXMO3_RS12155 (WP_027833386.1, 315 aa)
- FabH, 3-oxoacyl-[acyl-carrier-protein] synthase III (COG0332; EC 2.3.1.41;EC 2.3.1.180): MXMO3_RS11255 (WP_117395923.1, 324 aa)
- FabG, 3-oxoacyl-[acyl-carrier-protein] reductase (COG1028; EC 1.1.1.100): MXMO3_RS00405 (WP_117394579.1, 256 aa), MXMO3_RS01905 (WP_117394761.1, 248 aa), MXMO3_RS04870 (WP_027834819.1, 269 aa), MXMO3_RS06355 (WP_117395316.1, 249 aa), MXMO3_RS10915 (WP_117395883.1, 232 aa), MXMO3_RS11455 (WP_117395948.1, 262 aa), MXMO3_RS11555 (WP_117395962.1, 256 aa), MXMO3_RS11710 (WP_117395985.1, 245 aa), MXMO3_RS12150 (WP_027833385.1, 245 aa), MXMO3_RS14130 (WP_245985754.1, 263 aa), MXMO3_RS14645 (WP_117396352.1, 248 aa), MXMO3_RS15170 (WP_117396412.1, 317 aa), MXMO3_RS16075 (WP_117396534.1, 698 aa), MXMO3_RS17935 (WP_117397076.1, 276 aa), MXMO3_RS18505 (WP_027836124.1, 247 aa)
- FabA, 3-hydroxymyristoyl/3-hydroxydecanoyl-[acyl carrier protein] dehydratase (COG0764; EC 4.2.1.59): MXMO3_RS00940 (WP_027835736.1, 170 aa), MXMO3_RS10205 (WP_027835281.1, 152 aa)
- FabI, Enoyl-[acyl-carrier-protein] reductase (COG0623; EC 1.3.1.9): MXMO3_RS13285 (WP_027833573.1, 265 aa)
- FabB, 3-oxoacyl-[acyl-carrier-protein] synthase (COG0304; EC 2.3.1.41): MXMO3_RS00935 (WP_027835735.1, 408 aa), MXMO3_RS07800 (WP_117396753.1, 425 aa), MXMO3_RS12140 (WP_117396807.1, 420 aa)
- PaaJ, Acetyl-CoA acetyltransferase (COG0183; EC 2.3.1.9): MXMO3_RS00305 (WP_117394563.1, 378 aa), MXMO3_RS00410 (WP_117394580.1, 394 aa), MXMO3_RS03650 (WP_027835023.1, 427 aa), MXMO3_RS15685 (WP_117396479.1, 400 aa)
- FadB, 3-hydroxyacyl-CoA dehydrogenase (COG1250; EC 1.1.1.35): MXMO3_RS03645 (WP_245985794.1, 655 aa), MXMO3_RS14630 (WP_117396350.1, 381 aa), MXMO3_RS15700 (WP_210209470.1, 677 aa)
- CaiD, Enoyl-CoA hydratase/carnithine racemase (COG1024; EC 4.2.1.17;EC 4.2.1.149): MXMO3_RS00390 (WP_117394576.1, 346 aa), MXMO3_RS00400 (WP_117394578.1, 256 aa), MXMO3_RS00425 (WP_117394583.1, 264 aa), MXMO3_RS00440 (WP_117394586.1, 262 aa), MXMO3_RS03645 (WP_245985794.1, 655 aa), MXMO3_RS04790 (WP_117395127.1, 270 aa), MXMO3_RS12410 (WP_051213069.1, 317 aa), MXMO3_RS14635 (WP_205468028.1, 263 aa), MXMO3_RS14655 (WP_117396353.1, 270 aa), MXMO3_RS15040 (WP_117396402.1, 347 aa), MXMO3_RS15695 (WP_205468145.1, 274 aa), MXMO3_RS15700 (WP_210209470.1, 677 aa)
- CaiA, Acyl-CoA dehydrogenase (COG1960; EC 1.3.99.-): MXMO3_RS00385 (WP_117394575.1, 380 aa), MXMO3_RS00480 (WP_117394594.1, 387 aa), MXMO3_RS03640 (WP_117394979.1, 820 aa), MXMO3_RS14660 (WP_117396354.1, 378 aa), MXMO3_RS14800 (WP_117396375.1, 407 aa), MXMO3_RS16010 (WP_117396526.1, 383 aa)
- AcpP, Acyl carrier protein (COG0236): MXMO3_RS12145 (WP_027833384.1, 78 aa), MXMO3_RS18560 (WP_117397165.1, 489 aa)

Pathway or system: Fatty acids biosynthesis.
